CDP-diacylglycerol biosynthesis in Nothocercus nigrocapillus

Class: Phospholipid metabolism. Proteins placed by automatic annotation (unreviewed entries).

Sub-pathway: CDP-diacylglycerol from sn-glycerol 3-phosphate
Step 3 of 3: phosphatidate cytidylyltransferase (EC 2.7.7.41). Genes: Cds2 (NOTNIG_R11898, A0A851TIJ9)
  a 1,2-diacyl-sn-glycero-3-phosphate + CTP + H(+) = a CDP-1,2-diacyl-sn-glycerol + diphosphate [RHEA:16229]
  1-octadecanoyl-2-(9Z,12Z-octadecadienoyl)-sn-glycero-3-phosphate + CTP + H(+) = 1-octadecanoyl-2-(9Z,12Z-octadecadienoyl)-sn-glycero-3-cytidine-5'-diphosphate + diphosphate [RHEA:45660]
  1-octadecanoyl-2-(5Z,8Z,11Z,14Z-eicosatetraenoyl)-sn-glycero-3-phosphate + CTP + H(+) = 1-octadecanoyl-2-(5Z,8Z,11Z,14Z-eicosatetraenoyl)-sn-glycero-3-cytidine-5'-diphosphate + diphosphate [RHEA:45648]
  1,2-di-(9Z,12Z-octadecadienoyl)-sn-glycero-3-phosphate + CTP + H(+) = 1,2-di-(9Z,12Z-octadecadienoyl)-sn-glycero-3-cytidine-5'-diphosphate + diphosphate [RHEA:45672]
  1,2-di-(5Z,8Z,11Z,14Z)-eicosatetraenoyl-sn-glycero-3-phosphate + CTP + H(+) = 1,2-di-(5Z,8Z,11Z,14Z-eicosatetraenoyl)-sn-glycero-3-cytidine-5'-diphosphate + diphosphate [RHEA:45656]
  1-hexadecanoyl-2-(5Z,8Z,11Z,14Z-eicosatetraenoyl)-sn-glycero-3-phosphate + CTP + H(+) = 1-hexadecanoyl-2-(5Z,8Z,11Z,14Z-eicosatetraenoyl)-sn-glycero-3-cytidine-5'-diphosphate + diphosphate [RHEA:45652]
  1-octadecanoyl-2-(9Z-octadecenoyl)-sn-glycero-3-phosphate + CTP + H(+) = 1-octadecanoyl-2-(9Z-octadecenoyl)-sn-glycero-3-cytidine-5'-diphosphate + diphosphate [RHEA:45664]
  1,2-di-(9Z-octadecenoyl)-sn-glycero-3-phosphate + CTP + H(+) = 1,2-di-(9Z-octadecenoyl)-sn-glycero-3-cytidine-5'-diphosphate + diphosphate [RHEA:45676]
  1-octadecanoyl-2-(4Z,7Z,10Z,13Z,16Z,19Z-docosahexaenoyl)-sn-glycero-3-phosphate + CTP + H(+) = 1-octadecanoyl-2-(4Z,7Z,10Z,13Z,16Z,19Z-docosahexaenoyl)-sn-glycero-3-cytidine-5'-diphosphate + diphosphate [RHEA:45668]
Step 3 of 3: phosphatidate cytidylyltransferase (EC 2.7.7.41). Genes: Cds1 (NOTNIG_R06984, A0A851TM51)
  a 1,2-diacyl-sn-glycero-3-phosphate + CTP + H(+) = a CDP-1,2-diacyl-sn-glycerol + diphosphate [RHEA:16229]
  1-octadecanoyl-2-(9Z-octadecenoyl)-sn-glycero-3-phosphate + CTP + H(+) = 1-octadecanoyl-2-(9Z-octadecenoyl)-sn-glycero-3-cytidine-5'-diphosphate + diphosphate [RHEA:45664]
  1-octadecanoyl-2-(5Z,8Z,11Z,14Z-eicosatetraenoyl)-sn-glycero-3-phosphate + CTP + H(+) = 1-octadecanoyl-2-(5Z,8Z,11Z,14Z-eicosatetraenoyl)-sn-glycero-3-cytidine-5'-diphosphate + diphosphate [RHEA:45648]
  1-octadecanoyl-2-(9Z,12Z-octadecadienoyl)-sn-glycero-3-phosphate + CTP + H(+) = 1-octadecanoyl-2-(9Z,12Z-octadecadienoyl)-sn-glycero-3-cytidine-5'-diphosphate + diphosphate [RHEA:45660]
  1-hexadecanoyl-2-(5Z,8Z,11Z,14Z-eicosatetraenoyl)-sn-glycero-3-phosphate + CTP + H(+) = 1-hexadecanoyl-2-(5Z,8Z,11Z,14Z-eicosatetraenoyl)-sn-glycero-3-cytidine-5'-diphosphate + diphosphate [RHEA:45652]
  1,2-di-(5Z,8Z,11Z,14Z)-eicosatetraenoyl-sn-glycero-3-phosphate + CTP + H(+) = 1,2-di-(5Z,8Z,11Z,14Z-eicosatetraenoyl)-sn-glycero-3-cytidine-5'-diphosphate + diphosphate [RHEA:45656]
  1,2-di-(9Z,12Z-octadecadienoyl)-sn-glycero-3-phosphate + CTP + H(+) = 1,2-di-(9Z,12Z-octadecadienoyl)-sn-glycero-3-cytidine-5'-diphosphate + diphosphate [RHEA:45672]
  1,2-di-(9Z-octadecenoyl)-sn-glycero-3-phosphate + CTP + H(+) = 1,2-di-(9Z-octadecenoyl)-sn-glycero-3-cytidine-5'-diphosphate + diphosphate [RHEA:45676]
  1-octadecanoyl-2-(4Z,7Z,10Z,13Z,16Z,19Z-docosahexaenoyl)-sn-glycero-3-phosphate + CTP + H(+) = 1-octadecanoyl-2-(4Z,7Z,10Z,13Z,16Z,19Z-docosahexaenoyl)-sn-glycero-3-cytidine-5'-diphosphate + diphosphate [RHEA:45668]

Not placed at a step:
Other members. Genes: Tamm41 (NOTNIG_R12522, A0A851SQG5)
